Organism: Serendipita vermifera MAFF 305830. Proteins placed by automatic annotation (unreviewed entries).

Member: molybdopterin molybdotransferase (EC 2.10.1.1); molybdopterin adenylyltransferase (EC 2.7.7.75). Genes: M408DRAFT_298338 (A0A0C2WX46), M408DRAFT_30735 (A0A0C3AIX5)
  adenylyl-molybdopterin + molybdate = Mo-molybdopterin + AMP + H(+) [RHEA:35047]
  molybdopterin + ATP + H(+) = adenylyl-molybdopterin + diphosphate [RHEA:31331]
Member: cyclic pyranopterin monophosphate synthase (EC 4.6.1.17); GTP 3',8-cyclase (EC 4.1.99.22). Genes: M408DRAFT_326914 (A0A0C2X228)
  (8S)-3',8-cyclo-7,8-dihydroguanosine 5'-triphosphate = cyclic pyranopterin phosphate + diphosphate [RHEA:49580]
  GTP + AH2 + S-adenosyl-L-methionine = (8S)-3',8-cyclo-7,8-dihydroguanosine 5'-triphosphate + 5'-deoxyadenosine + L-methionine + A + H(+) [RHEA:49576]

Pathway: molybdopterin biosynthesis (cofactor biosynthesis) in Serendipita vermifera MAFF 305830.
